A KEGG organism pathway
Organism: Pomacea canaliculata (golden apple snail) (Eukaryotes > Animals > other Protostomes > Mollusks)
Projected from a reference pathway through KEGG orthologs, so not all of it need apply to this organism.

Reaction sequence 1:
Step 1: Acetyl-[acyl-carrier protein] + Malonyl-[acyl-carrier protein] => Acetoacetyl-[acp]. Acetyl-[acyl-carrier protein] + Malonyl-[acyl-carrier protein] <=> Acetoacetyl-[acp] + CO2 + Acyl-carrier protein (R04355, EC 2.3.1.179, 2.3.1.85). Catalysed by fatty acid synthase, animal type: 112557139; 3-oxoacyl-[acyl-carrier-protein] synthase II: 112561850, 112562809.
Step 2: Acetoacetyl-[acp] <=> (3R)-3-Hydroxybutanoyl-[acyl-carrier protein]. (3R)-3-Hydroxybutanoyl-[acyl-carrier protein] + NADP+ <=> Acetoacetyl-[acp] + NADPH + H+ (R04533, EC 2.3.1.85). Catalysed by fatty acid synthase, animal type: 112557139.
Step 3: (3R)-3-Hydroxybutanoyl-[acyl-carrier protein] <=> But-2-enoyl-[acyl-carrier protein]. (3R)-3-Hydroxybutanoyl-[acyl-carrier protein] <=> But-2-enoyl-[acyl-carrier protein] + H2O (R04428, EC 2.3.1.85). Catalysed by fatty acid synthase, animal type: 112557139.
Step 4: But-2-enoyl-[acyl-carrier protein] <=> Butyryl-[acp]. Butyryl-[acp] + NADP+ <=> But-2-enoyl-[acyl-carrier protein] + NADPH + H+ (R04430, EC 2.3.1.85, 1.3.1.-). Catalysed by fatty acid synthase, animal type: 112557139; mitochondrial enoyl-[acyl-carrier protein] reductase / trans-2-enoyl-CoA reductase: 112565856.
Step 5: Butyryl-[acp] + Malonyl-[acyl-carrier protein] => 3-Oxohexanoyl-[acp]. Butyryl-[acp] + Malonyl-[acyl-carrier protein] <=> 3-Oxohexanoyl-[acp] + CO2 + Acyl-carrier protein (R04952, EC 2.3.1.179, 2.3.1.85). Catalysed by fatty acid synthase, animal type: 112557139; 3-oxoacyl-[acyl-carrier-protein] synthase II: 112561850, 112562809.
Step 6: 3-Oxohexanoyl-[acp] <=> (3R)-3-Hydroxyhexanoyl-[acyl-carrier protein]. (3R)-3-Hydroxyhexanoyl-[acyl-carrier protein] + NADP+ <=> 3-Oxohexanoyl-[acp] + NADPH + H+ (R04953, EC 2.3.1.85). Catalysed by fatty acid synthase, animal type: 112557139.
Step 7: (3R)-3-Hydroxyhexanoyl-[acyl-carrier protein] <=> trans-Hex-2-enoyl-[acp]. (3R)-3-Hydroxyhexanoyl-[acyl-carrier protein] <=> trans-Hex-2-enoyl-[acp] + H2O (R04954, EC 2.3.1.85). Catalysed by fatty acid synthase, animal type: 112557139.
Step 8: trans-Hex-2-enoyl-[acp] <=> Hexanoyl-[acp]. Hexanoyl-[acp] + NADP+ <=> trans-Hex-2-enoyl-[acp] + NADPH + H+ (R04956, EC 2.3.1.85, 1.3.1.-). Catalysed by fatty acid synthase, animal type: 112557139; mitochondrial enoyl-[acyl-carrier protein] reductase / trans-2-enoyl-CoA reductase: 112565856.
Step 9: Hexanoyl-[acp] + Malonyl-[acyl-carrier protein] => 3-Oxooctanoyl-[acp]. Hexanoyl-[acp] + Malonyl-[acyl-carrier protein] <=> 3-Oxooctanoyl-[acp] + CO2 + Acyl-carrier protein (R04957, EC 2.3.1.179, 2.3.1.85). Catalysed by fatty acid synthase, animal type: 112557139; 3-oxoacyl-[acyl-carrier-protein] synthase II: 112561850, 112562809.
Step 10: 3-Oxooctanoyl-[acp] <=> (3R)-3-Hydroxyoctanoyl-[acyl-carrier protein]. (3R)-3-Hydroxyoctanoyl-[acyl-carrier protein] + NADP+ <=> 3-Oxooctanoyl-[acp] + NADPH + H+ (R04536, EC 2.3.1.85). Catalysed by fatty acid synthase, animal type: 112557139.
Step 11: (3R)-3-Hydroxyoctanoyl-[acyl-carrier protein] <=> trans-Oct-2-enoyl-[acp]. (3R)-3-Hydroxyoctanoyl-[acyl-carrier protein] <=> trans-Oct-2-enoyl-[acp] + H2O (R04537, EC 2.3.1.85). Catalysed by fatty acid synthase, animal type: 112557139.
Step 12: trans-Oct-2-enoyl-[acp] <=> Octanoyl-[acp]. Octanoyl-[acp] + NADP+ <=> trans-Oct-2-enoyl-[acp] + NADPH + H+ (R04959, EC 2.3.1.85, 1.3.1.-). Catalysed by fatty acid synthase, animal type: 112557139; mitochondrial enoyl-[acyl-carrier protein] reductase / trans-2-enoyl-CoA reductase: 112565856.
Step 13: Octanoyl-[acp] + Malonyl-[acyl-carrier protein] => 3-Oxodecanoyl-[acp]. Octanoyl-[acp] + Malonyl-[acyl-carrier protein] <=> 3-Oxodecanoyl-[acp] + CO2 + Acyl-carrier protein (R04960, EC 2.3.1.179, 2.3.1.85). Catalysed by fatty acid synthase, animal type: 112557139; 3-oxoacyl-[acyl-carrier-protein] synthase II: 112561850, 112562809.
Step 14: 3-Oxodecanoyl-[acp] <=> (3R)-3-Hydroxydecanoyl-[acyl-carrier protein]. (3R)-3-Hydroxydecanoyl-[acyl-carrier protein] + NADP+ <=> 3-Oxodecanoyl-[acp] + NADPH (R04534, EC 2.3.1.85). Catalysed by fatty acid synthase, animal type: 112557139.
Step 15: (3R)-3-Hydroxydecanoyl-[acyl-carrier protein] <=> trans-Dec-2-enoyl-[acp]. (3R)-3-Hydroxydecanoyl-[acyl-carrier protein] <=> trans-Dec-2-enoyl-[acp] + H2O (R04535, EC 2.3.1.85). Catalysed by fatty acid synthase, animal type: 112557139.
Step 16: trans-Dec-2-enoyl-[acp] <=> Decanoyl-[acp]. Decanoyl-[acp] + NADP+ <=> trans-Dec-2-enoyl-[acp] + NADPH + H+ (R04962, EC 2.3.1.85, 1.3.1.-). Catalysed by fatty acid synthase, animal type: 112557139; mitochondrial enoyl-[acyl-carrier protein] reductase / trans-2-enoyl-CoA reductase: 112565856.
Step 17: Decanoyl-[acp] + Malonyl-[acyl-carrier protein] => 3-Oxododecanoyl-[acp]. Decanoyl-[acp] + Malonyl-[acyl-carrier protein] <=> 3-Oxododecanoyl-[acp] + CO2 + Acyl-carrier protein (R04963, EC 2.3.1.179, 2.3.1.85). Catalysed by fatty acid synthase, animal type: 112557139; 3-oxoacyl-[acyl-carrier-protein] synthase II: 112561850, 112562809.
Step 18: 3-Oxododecanoyl-[acp] <=> (3R)-3-Hydroxydodecanoyl-[acyl-carrier protein]. (3R)-3-Hydroxydodecanoyl-[acyl-carrier protein] + NADP+ <=> 3-Oxododecanoyl-[acp] + NADPH + H+ (R04964, EC 2.3.1.85). Catalysed by fatty acid synthase, animal type: 112557139.
Step 19: (3R)-3-Hydroxydodecanoyl-[acyl-carrier protein] <=> trans-Dodec-2-enoyl-[acp]. (3R)-3-Hydroxydodecanoyl-[acyl-carrier protein] <=> trans-Dodec-2-enoyl-[acp] + H2O (R04965, EC 2.3.1.85). Catalysed by fatty acid synthase, animal type: 112557139.
Step 20: trans-Dodec-2-enoyl-[acp] <=> Dodecanoyl-[acyl-carrier protein]. Dodecanoyl-[acyl-carrier protein] + NADP+ <=> trans-Dodec-2-enoyl-[acp] + NADPH + H+ (R04725, EC 2.3.1.85, 1.3.1.-). Catalysed by fatty acid synthase, animal type: 112557139; mitochondrial enoyl-[acyl-carrier protein] reductase / trans-2-enoyl-CoA reductase: 112565856.
Step 21: Dodecanoyl-[acyl-carrier protein] + Malonyl-[acyl-carrier protein] => 3-Oxotetradecanoyl-[acp]. Dodecanoyl-[acyl-carrier protein] + Malonyl-[acyl-carrier protein] <=> 3-Oxotetradecanoyl-[acp] + CO2 + Acyl-carrier protein (R04726, EC 2.3.1.179, 2.3.1.85). Catalysed by fatty acid synthase, animal type: 112557139; 3-oxoacyl-[acyl-carrier-protein] synthase II: 112561850, 112562809.
Step 22: 3-Oxotetradecanoyl-[acp] <=> (3R)-3-Hydroxytetradecanoyl-[acyl-carrier protein]. (3R)-3-Hydroxytetradecanoyl-[acyl-carrier protein] + NADP+ <=> 3-Oxotetradecanoyl-[acp] + NADPH + H+ (R04566, EC 2.3.1.85). Catalysed by fatty acid synthase, animal type: 112557139.
Step 23: (3R)-3-Hydroxytetradecanoyl-[acyl-carrier protein] <=> trans-Tetradec-2-enoyl-[acp]. (3R)-3-Hydroxytetradecanoyl-[acyl-carrier protein] <=> trans-Tetradec-2-enoyl-[acp] + H2O (R04568, EC 2.3.1.85). Catalysed by fatty acid synthase, animal type: 112557139.
Step 24: trans-Tetradec-2-enoyl-[acp] <=> Tetradecanoyl-[acp]. Tetradecanoyl-[acp] + NADP+ <=> trans-Tetradec-2-enoyl-[acp] + NADPH + H+ (R04967, EC 2.3.1.85, 1.3.1.-). Catalysed by fatty acid synthase, animal type: 112557139; mitochondrial enoyl-[acyl-carrier protein] reductase / trans-2-enoyl-CoA reductase: 112565856.
Step 25: Tetradecanoyl-[acp] + Malonyl-[acyl-carrier protein] => 3-Oxohexadecanoyl-[acp]. Tetradecanoyl-[acp] + Malonyl-[acyl-carrier protein] <=> 3-Oxohexadecanoyl-[acp] + CO2 + Acyl-carrier protein (R04968, EC 2.3.1.179, 2.3.1.85). Catalysed by fatty acid synthase, animal type: 112557139; 3-oxoacyl-[acyl-carrier-protein] synthase II: 112561850, 112562809.
Step 26: 3-Oxohexadecanoyl-[acp] <=> (3R)-3-Hydroxypalmitoyl-[acyl-carrier protein]. (3R)-3-Hydroxypalmitoyl-[acyl-carrier protein] + NADP+ <=> 3-Oxohexadecanoyl-[acp] + NADPH + H+ (R04543, EC 2.3.1.85). Catalysed by fatty acid synthase, animal type: 112557139.
Step 27: (3R)-3-Hydroxypalmitoyl-[acyl-carrier protein] <=> trans-Hexadec-2-enoyl-[acp]. (3R)-3-Hydroxypalmitoyl-[acyl-carrier protein] <=> trans-Hexadec-2-enoyl-[acp] + H2O (R04544, EC 2.3.1.85). Catalysed by fatty acid synthase, animal type: 112557139.
Step 28: trans-Hexadec-2-enoyl-[acp] <=> Hexadecanoyl-[acp]. Hexadecanoyl-[acp] + NADP+ <=> trans-Hexadec-2-enoyl-[acp] + NADPH + H+ (R04970, EC 2.3.1.85, 1.3.1.-). Catalysed by fatty acid synthase, animal type: 112557139; mitochondrial enoyl-[acyl-carrier protein] reductase / trans-2-enoyl-CoA reductase: 112565856.

Reaction sequence 2:
Step 1: Acetyl-CoA <=> Malonyl-CoA. ATP + Acetyl-CoA + HCO3- <=> ADP + Orthophosphate + Malonyl-CoA (R00742, EC 6.4.1.2). Catalysed by acetyl-CoA carboxylase / biotin carboxylase 1: 112565543.
Step 2: Malonyl-CoA => Malonyl-[acyl-carrier protein]. Malonyl-CoA + Acyl-carrier protein <=> CoA + Malonyl-[acyl-carrier protein] (R01626, EC 2.3.1.39, 2.3.1.85). Catalysed by [acyl-carrier-protein] S-malonyltransferase: 112577066; fatty acid synthase, animal type: 112557139.
Step 3: From the substrate of step 1: Acetyl-CoA => Acetyl-[acyl-carrier protein]. Acetyl-CoA + Acyl-carrier protein <=> CoA + Acetyl-[acyl-carrier protein] (R01624, EC 2.3.1.85). Catalysed by fatty acid synthase, animal type: 112557139.
Step 4: Acetyl-[acyl-carrier protein] + Malonyl-[acyl-carrier protein] => Acetoacetyl-[acp]. Reaction R04355 (112557139, 112561850, 112562809), as in step 1 of reaction sequence 1.

Further reactions:
- Hexadecanoic acid => Palmitoyl-CoA. ATP + Hexadecanoic acid + CoA <=> AMP + Palmitoyl-CoA + Diphosphate (R01280, EC 6.2.1.3). Catalysed by long-chain-fatty-acid---CoA ligase: 112573457, 112572438, 112557822, 112555923; long-chain-fatty-acid---CoA ligase: 112554236.
- Acyl-[acyl-carrier protein] + Malonyl-[acyl-carrier protein] => 3-Oxoacyl-[acyl-carrier protein]. Acyl-[acyl-carrier protein] + Malonyl-[acyl-carrier protein] <=> 3-Oxoacyl-[acyl-carrier protein] + CO2 + Acyl-carrier protein (R02768, EC 2.3.1.179). Catalysed by 3-oxoacyl-[acyl-carrier-protein] synthase II: 112561850, 112562809.
- trans-2,3-Dehydroacyl-[acyl-carrier protein] <=> Acyl-[acyl-carrier protein]. Acyl-[acyl-carrier protein] + NADP+ <=> trans-2,3-Dehydroacyl-[acyl-carrier protein] + NADPH + H+ (R01404, EC 1.3.1.-). Catalysed by fatty acid synthase, animal type: 112557139; mitochondrial enoyl-[acyl-carrier protein] reductase / trans-2-enoyl-CoA reductase: 112565856.
- Hexadecanoyl-[acp] + Malonyl-[acyl-carrier protein] => 3-Oxostearoyl-[acp]. Hexadecanoyl-[acp] + Malonyl-[acyl-carrier protein] <=> 3-Oxostearoyl-[acp] + Acyl-carrier protein + CO2 (R07762, EC 2.3.1.179). Catalysed by 3-oxoacyl-[acyl-carrier-protein] synthase II: 112561850, 112562809.
- Octanoyl-[acp] => Octanoic acid. Octanoyl-[acp] + H2O <=> Acyl-carrier protein + Octanoic acid (R08157, EC 3.1.2.21). Catalysed by medium-chain acyl-[acyl-carrier-protein] hydrolase: 112565315.
- Decanoyl-[acp] => Decanoic acid. Decanoyl-[acp] + H2O <=> Acyl-carrier protein + Decanoic acid (R08158, EC 3.1.2.21). Catalysed by medium-chain acyl-[acyl-carrier-protein] hydrolase: 112565315.
- Dodecanoyl-[acyl-carrier protein] => Dodecanoic acid. Dodecanoyl-[acyl-carrier protein] + H2O <=> Acyl-carrier protein + Dodecanoic acid (R04014, EC 3.1.2.21). Catalysed by medium-chain acyl-[acyl-carrier-protein] hydrolase: 112565315.
- Tetradecanoyl-[acp] => Tetradecanoic acid. Tetradecanoyl-[acp] + H2O <=> Acyl-carrier protein + Tetradecanoic acid (R08159, EC 3.1.2.14). Catalysed by fatty acid synthase, animal type: 112557139.
- Hexadecanoyl-[acp] => Hexadecanoic acid. Hexadecanoyl-[acp] + H2O <=> Acyl-carrier protein + Hexadecanoic acid (R01706, EC 2.3.1.85). Catalysed by fatty acid synthase, animal type: 112557139.
- Malonyl-CoA + Acetyl-CoA => Long-chain fatty acid. Acetyl-CoA + n Malonyl-CoA + 2n NADPH + 2n H+ <=> Long-chain fatty acid + n CO2 + 2n NADP+ + (n+1) CoA + n H2O (R05188, EC 2.3.1.85). Catalysed by fatty acid synthase, animal type: 112557139.
- Long-chain fatty acid => Long-chain acyl-CoA. ATP + Long-chain fatty acid + CoA <=> AMP + Diphosphate + Long-chain acyl-CoA (R00390, EC 6.2.1.3). Catalysed by long-chain-fatty-acid---CoA ligase: 112573457, 112572438, 112557822, 112555923; long-chain-fatty-acid---CoA ligase: 112554236.
- Malonate => Malonyl-CoA. ATP + Malonate + CoA <=> AMP + Diphosphate + Malonyl-CoA (R12300, EC 6.2.1.76, 6.2.1.-). Catalysed by malonyl-CoA/methylmalonyl-CoA synthetase: 112576533.
- Long-chain acyl-[acyl-carrier protein] => Long-chain fatty acid. Long-chain acyl-[acyl-carrier protein] + H2O <=> Acyl-carrier protein + Long-chain fatty acid (R12329, EC 3.1.2.21). Catalysed by medium-chain acyl-[acyl-carrier-protein] hydrolase: 112565315.

Other genes on the map:
- 112572482: acyl carrier protein, mitochondrial-like isoform X1 [K03955]
- 112575234: estradiol 17-beta-dehydrogenase 8-like [K13370; EC 1.1.1.62, 1.1.1.239]

Name of this pathway: Fatty acid biosynthesis - Pomacea canaliculata (golden apple snail)
KEGG pathway pcan00061
Class: Metabolism > Lipid metabolism

Modules complete in this genome:
- beta-Oxidation, acyl-CoA synthesis (M00086)
- Fatty acid biosynthesis, initiation (M00082)
- Fatty acid biosynthesis, elongation (M00083)
